Tetrahydrofolate biosynthesis in Curtobacterium flaccumfaciens

Class: Cofactor biosynthesis. Proteins placed by automatic annotation (unreviewed entries).

Sub-pathway: 2-amino-4-hydroxy-6-hydroxymethyl-7,8-dihydropteridine diphosphate from 7,8-dihydroneopterin triphosphate
Step 3 of 4: dihydroneopterin aldolase (EC 4.1.2.25). Genes: EDF64_10520 (A0A4R6DHN0)
  7,8-dihydroneopterin = 6-hydroxymethyl-7,8-dihydropterin + glycolaldehyde [RHEA:10540]
Step 4 of 4: 2-amino-4-hydroxy-6-hydroxymethyldihydropteridine diphosphokinase (EC 2.7.6.3). Genes: EDF64_10519 (A0A4R6DHX6)
  6-hydroxymethyl-7,8-dihydropterin + ATP = (7,8-dihydropterin-6-yl)methyl diphosphate + AMP + H(+) [RHEA:11412]

Sub-pathway: 7,8-dihydrofolate from 2-amino-4-hydroxy-6-hydroxymethyl-7,8-dihydropteridine diphosphate and 4-aminobenzoate
Step 1 of 2: dihydropteroate synthase (EC 2.5.1.15). Genes: EDF64_10521 (A0A4V3BKV1)
  (7,8-dihydropterin-6-yl)methyl diphosphate + 4-aminobenzoate = 7,8-dihydropteroate + diphosphate [RHEA:19949]

Sub-pathway: 5,6,7,8-tetrahydrofolate from 7,8-dihydrofolate
Step 1 of 1: dihydrofolate reductase (EC 1.5.1.3). Genes: EDF64_11464 (A0A4R6DCW7)
  (6S)-5,6,7,8-tetrahydrofolate + NADP(+) = 7,8-dihydrofolate + NADPH + H(+) [RHEA:15009]

Not placed at a step:
Other members. Genes: EDF64_103288 (A0A4R6DLM9)
